2742142.6 (emmamglass/ProbioticsAndWomensHealth): One carbon pool by folate
Organism: Staphylococcus singaporensis
13 reactions and 11 genes.
The model file names no subsystems; reactions are grouped by the subsystem or pathway that their identifiers have in BiGG, VMH, KEGG or MetaCyc, so a group may be only a fragment of its pathway.
The model names genes by KEGG entries, such as suh:SAMSHR1132_13770. These are probably homologs, not this organism's own genes.

reaction | equation | compartment | EC | gene rule | PMID
RXN-6321 | 5-Formyltetrahydrofolate + H+ → 5-10-Methenyltetrahydrofolate + H2O | cytosol | 2.1.2.10 | suh:SAMSHR1132_13770 | -
N2-Formyl-N1-(5-phospho-D-ribosyl)glycinamide formyltransferase | N-Formyl-GAR + 2 H+ + Tetrahydrofolate ⇌ GAR + H2O + 5-10-Methenyltetrahydrofolate | cytosol | 2.1.2.2 | suh:SAMSHR1132_09200 | -
Methenyltetrahydrofolate Cyclohydrolase | H+ + 10-Formyltetrahydrofolate ⇌ H2O + 5-10-Methenyltetrahydrofolate | cytosol | 3.5.4.9 | suh:SAMSHR1132_09110 | -
Methylenetetrahydrofolate Dehydrogenase (Nadp+) | NADPH + 5-10-Methenyltetrahydrofolate ⇌ NADP + 5-10-Methylenetetrahydrofolate | cytosol | 1.5.1.5 | suh:SAMSHR1132_09110 | -
5-Formyltetrahydrofolate Cyclo-Ligase | ATP + 5-Formyltetrahydrofolate → ADP + Phosphate + 5-10-Methenyltetrahydrofolate | cytosol | 6.3.3.2 | suh:SAMSHR1132_13900 or lpil:LIP_0154 | -
10-Formyltetrahydrofolate:L-methionyl-tRNA N-formyltransferase | 10-Formyltetrahydrofolate + L-Methionyl-tRNA ⇌ N-Formylmethionyl-tRNA + H+ + Tetrahydrofolate | cytosol | 2.1.2.9 | ean:Eab7_1776 or suh:SAMSHR1132_10570 or eat:EAT1b_2867 | -
Formate--Tetrahydrofolate Ligase | ATP + Formate + Tetrahydrofolate ⇌ ADP + Phosphate + 10-Formyltetrahydrofolate | cytosol | 6.3.4.3 | sam:MW1675 or asac:ATHSA_0965 | -
5,6,7,8-Tetrahydrofolate:Nadp+ Oxidoreductase | Folate + 2 NADPH + 2 H+ ⇌ 2 NADP + Tetrahydrofolate | cytosol | 1.5.1.3 | suh:SAMSHR1132_12680 | -
5,6,7,8-tetrahydrofolate:NADP+ oxidoreductase | NADP + Tetrahydrofolate ⇌ NADPH + H+ + Dihydrofolate | cytosol | 1.5.1.3 | suh:SAMSHR1132_12680 | -
Dihydrofolate:NAD+ oxidoreductase | NAD + Dihydrofolate ⇌ NADH + H+ + Folate | cytosol | 1.5.1.3 | suh:SAMSHR1132_12680 | -
5,6,7,8-Tetrahydrofolate:NAD+ oxidoreductase | 2 NAD + Tetrahydrofolate ⇌ 2 NADH + 2 H+ + Folate | cytosol | 1.5.1.3 | suh:SAMSHR1132_12680 | -
Dihydrofolate:NADP+ oxidoreductase | NADP + Dihydrofolate ⇌ NADPH + H+ + Folate | cytosol | 1.5.1.3 | suh:SAMSHR1132_12680 | -
5,6,7,8-Tetrahydrofolate:NAD+ oxidoreductase | NADH + H+ + Dihydrofolate ⇌ NAD + Tetrahydrofolate | cytosol | 1.5.1.3 | suh:SAMSHR1132_12680 | -